One subsystem of EMBL GEMs Desulfococcus multivorans DSM 2059, a genome-scale metabolic model of Desulfococcus multivorans DSM 2059: 6 reactions and 4 genes.
The model file names no subsystems; reactions are grouped by the subsystem or pathway that their identifiers have in BiGG, VMH, KEGG or MetaCyc, so a group may be only a fragment of its pathway.

1. Fatty acid  CoA ligase  hexadecanoate, EC 6.2.1.3
   ATP + Coenzyme A + Hexadecanoate (n-C16:0) -> AMP + Palmitoyl-CoA (n-C16:0CoA) + Diphosphate  (cytosol)
   Genes: WP_020876024.1 or WP_020876626.1 or WP_020877065.1 or WP_020878751.1

2. Fatty acid  CoA ligase  hexadecenoate
   ATP + Coenzyme A + Hexadecenoate (n-C16:1) -> AMP + Hexadecenoyl-CoA (n-C16:1CoA) + Diphosphate  (cytosol)
   Genes: WP_020876024.1 or WP_020876626.1 or WP_020877065.1 or WP_020878751.1

3. Fatty acid  CoA ligase  octadecanoate, EC 6.2.1.3
   ATP + Coenzyme A + Octadecanoate (n-C18:0) -> AMP + Diphosphate + Stearoyl-CoA (n-C18:0CoA)  (cytosol)
   Genes: WP_020876024.1

4. Fatty acid  CoA ligase  octadecenoate
   ATP + Coenzyme A + Octadecenoate (n-C18:1) -> AMP + Octadecenoyl-CoA (n-C18:1CoA) + Diphosphate  (cytosol)
   Genes: WP_020876024.1 or WP_020876626.1 or WP_020877065.1 or WP_020878751.1

5. Fatty-acid--CoA ligase
   ATP + Coenzyme A + Arachidic acid -> AMP + Diphosphate + Arachidyl coenzyme A  (cytosol)
   Genes: WP_020876024.1

6. Fatty-acid--CoA ligase (octanoate), EC 6.2.1.3
   ATP + Coenzyme A + Octanoate (n-C8:0) -> AMP + Octanoyl-CoA (n-C8:0CoA) + Diphosphate  (cytosol)
   Genes: WP_020876024.1

Subsystem: Fatty acid activation